Purine nucleoside salvage in Desulfomonile tiedjei DSM 6799

Class: Purine metabolism. Proteins placed by automatic annotation (unreviewed entries).

Member: purine-nucleoside phosphorylase (EC 2.4.2.1). Genes: Desti_4273 (I4CBG6)
  a purine D-ribonucleoside + phosphate = a purine nucleobase + alpha-D-ribose 1-phosphate [RHEA:19805]
Other members. Genes: Desti_3208 (I4C8H8)
